Organism: Calidithermus roseus. Proteins placed by automatic annotation (unreviewed entries).

Sub-pathway: lipid IV(A) from (3R)-3-hydroxytetradecanoyl-[acyl-carrier-protein] and UDP-N-acetyl-alpha-D-glucosamine
Step 2 of 6: UDP-3-O-acyl-N-acetylglucosamine deacetylase (EC 3.5.1.108). Genes: lpxC (Mrose_00605, A0A399EYA4)
  a UDP-3-O-[(3R)-3-hydroxyacyl]-N-acetyl-alpha-D-glucosamine + H2O = a UDP-3-O-[(3R)-3-hydroxyacyl]-alpha-D-glucosamine + acetate [RHEA:67816]

Pathway: lipid IV(A) biosynthesis (glycolipid biosynthesis) in Calidithermus roseus.
